# Coenzyme metabolism > iron-sulfur cluster assembly machinery > cytosolic CIA system > assembly phase > scaffold protein (NBP35)

Organism: Eucalyptus grandis
Source: MapMan bin assignment (PLAZA 5.0)

Genes assigned to this bin (1):
- LOC104441283 (cytosolic Fe-S cluster assembly factor NBP35)

Identifier: 7.11.3.1.2
Parent bin: Coenzyme metabolism > iron-sulfur cluster assembly machinery > cytosolic CIA system > assembly phase
